One subsystem of EMBL GEMs Chryseobacterium koreense CCUG 49689, a genome-scale metabolic model of Chryseobacterium koreense CCUG 49689: 3 reactions and 4 genes.
The model file names no subsystems; reactions are grouped by the subsystem or pathway that their identifiers have in BiGG, VMH, KEGG or MetaCyc, so a group may be only a fragment of its pathway.

1. ACP1 FMN, EC 3.1.3.2
   FMN + H2O => Phosphate + Riboflavin  (cytosol)
   Genes: WP_048500677.1

2. GTP cyclohydrolase II
   GTP + 3 H2O => Formate + 2 H+ + Diphosphate + 2 5 Diamino 6 hydroxy 4 5 phosphoribosylamino pyrimidine  (cytosol)
   Genes: WP_048499176.1 or WP_048499431.1

3. Diaminohydroxyphosphoribosylaminopyrimidine deaminase
   H+ + H2O + 2 5 Diamino 6 hydroxy 4 5 phosphoribosylamino pyrimidine => 5-Amino-6-(5'-phosphoribosylamino)uracil + Ammonium  (cytosol)
   Genes: WP_048498551.1

Subsystem: Riboflavin metabolism